Organism: Propionibacterium australiense. Proteins placed by automatic annotation (unreviewed entries).

Sub-pathway: UDP from UMP (UMPK route)
Step 1 of 1: UMP kinase (EC 2.7.4.22). Genes: pyrH (PROPAUS_1984, A0A383S9H0)
  UMP + ATP = UDP + ADP [RHEA:24400]

Sub-pathway: CTP from UDP
Step 2 of 2: CTP synthase (glutamine hydrolyzing) (EC 6.3.4.2). Genes: pyrG (PROPAUS_2040, A0A383S9G7)
  UTP + L-glutamine + ATP + H2O = CTP + L-glutamate + ADP + phosphate + 2 H(+) [RHEA:26426]
  UTP + NH4(+) + ATP = CTP + ADP + phosphate + 2 H(+) [RHEA:16597]
  L-glutamine + H2O = L-glutamate + NH4(+) [RHEA:15889]

Pathway: CTP biosynthesis via de novo pathway (pyrimidine metabolism) in Propionibacterium australiense.
